Organism: Schrenkiella parvula
Source: MapMan bin assignment (PLAZA 5.0)

Component Tic32 (2):
Sp6g06020 Sp7g21330

Component Tic55 (1):
Sp4g03840

Component Tic62 (1):
Sp3g16990

MapMan bin: Protein translocation > chloroplast > inner envelope TIC translocation system > redox regulon complex
Identifier: 23.1.3.5
Parent bin: Protein translocation > chloroplast > inner envelope TIC translocation system
Child terms with annotated genes: Protein translocation > chloroplast > inner envelope TIC translocation system > redox regulon complex > component Tic32 (2); Protein translocation > chloroplast > inner envelope TIC translocation system > redox regulon complex > component Tic55 (1); Protein translocation > chloroplast > inner envelope TIC translocation system > redox regulon complex > component Tic62 (1)
